NAD(+) biosynthesis in Streptomyces auratus AGR0001

Class: Cofactor biosynthesis. Proteins placed by automatic annotation (unreviewed entries).

Sub-pathway: iminoaspartate from L-aspartate (oxidase route)
Step 1 of 1: L-aspartate oxidase (EC 1.4.3.16). Genes: SU9_019280 (J2K2S3)
  L-aspartate + O2 = iminosuccinate + H2O2 [RHEA:25876]

Sub-pathway: nicotinate D-ribonucleotide from nicotinate
Step 1 of 1: nicotinate phosphoribosyltransferase (EC 6.3.4.21). Genes: SU9_012370 (J1RLV3), SU9_002340 (J2JUC7)
  5-phospho-alpha-D-ribose 1-diphosphate + nicotinate + ATP + H2O = nicotinate beta-D-ribonucleotide + ADP + phosphate + diphosphate [RHEA:36163]

Sub-pathway: quinolinate from L-kynurenine
Step 2 of 3: kynureninase (EC 3.7.1.3). Genes: kynU (SU9_016040, A0A8B1NBX1)
  3-hydroxy-L-kynurenine + H2O = 3-hydroxyanthranilate + L-alanine + H(+) [RHEA:25143]
  L-kynurenine + H2O = anthranilate + L-alanine + H(+) [RHEA:16813]

Sub-pathway: quinolinate from iminoaspartate
Step 1 of 1: quinolinate synthase (EC 2.5.1.72). Genes: nadA (SU9_008685, A0A8B1N857)
  iminosuccinate + dihydroxyacetone phosphate = quinolinate + phosphate + 2 H2O + H(+) [RHEA:25888]

Sub-pathway: nicotinate D-ribonucleotide from quinolinate
Step 1 of 1: nicotinate-nucleotide diphosphorylase (carboxylating) (EC 2.4.2.19). Genes: SU9_019285 (A0A8B1NFN1)
  nicotinate beta-D-ribonucleotide + CO2 + diphosphate = quinolinate + 5-phospho-alpha-D-ribose 1-diphosphate + 2 H(+) [RHEA:12733]

Sub-pathway: deamido-NAD(+) from nicotinate D-ribonucleotide
Step 1 of 1: nicotinate-nucleotide adenylyltransferase (EC 2.7.7.18). Genes: nadD (SU9_010780, A0A8B1N7T6)
  nicotinate beta-D-ribonucleotide + ATP + H(+) = deamido-NAD(+) + diphosphate [RHEA:22860]

Sub-pathway: NAD(+) from deamido-NAD(+) (L-Gln route)
Step 1 of 1: NAD(+) synthase (glutamine-hydrolyzing) (EC 6.3.5.1). Genes: nadE (SU9_009060, J2JW81)
  deamido-NAD(+) + L-glutamine + ATP + H2O = L-glutamate + AMP + diphosphate + NAD(+) + H(+) [RHEA:24384]

Sub-pathway: NAD(+) from deamido-NAD(+) (ammonia route)
Step 1 of 1: NAD(+) synthase (EC 6.3.1.5). Genes: nadE (SU9_024460, J1SA20)
  deamido-NAD(+) + NH4(+) + ATP = AMP + diphosphate + NAD(+) + H(+) [RHEA:21188]
